Porphyrin and chlorophyll metabolism in Aeromonas bestiarum
Subsystem of Aeromonas_bestiarum_S25_bc25__testmultiplegenomes_RAST_fbamodel_SEED_model (TheMEMOLab/SalmonMicrobialGenomeAtlas_SMGA), a genome-scale metabolic model of Aeromonas bestiarum. It holds 21 reactions and 17 genes.
The model file names no subsystems; reactions are grouped by the subsystem or pathway that their identifiers have in BiGG, VMH, KEGG or MetaCyc, so a group may be only a fragment of its pathway.

- 4 H+ + UroporphyrinogenI => 4 CO2 + CoproporphyrinogenI in the cytosol_0. Uroporphyrinogen I carboxy-lyase (EC 4.1.1.37), encoded by Aeromonas_bestiarum_S25_bc25__testmultiplegenomes.RAST.CDS.939.
- ATP + H+ + Cob(I)yrinate diamide => Triphosphate + Adenosyl cobyrinate diamide in the cytosol_0. ATP:cob(I)yrinic acid-a,c-diamide Cobeta-adenosyltransferase (EC 2.5.1.17), encoded by Aeromonas_bestiarum_S25_bc25__testmultiplegenomes.RAST.CDS.290 or Aeromonas_bestiarum_S25_bc25__testmultiplegenomes.RAST.CDS.2063.
- 2 5-Aminolevulinate => 2 H2O + H+ + Porphobilinogen in the cytosol_0. 5 aminolevulinate hydro lyase adding 5 aminolevulinate and cyclizing porphobilinogen forming (EC 4.2.1.24), encoded by Aeromonas_bestiarum_S25_bc25__testmultiplegenomes.RAST.CDS.176.
- H2O + 4 Porphobilinogen => 4 NH3 + Hydroxymethylbilane in the cytosol_0. porphobilinogen 4 2 carboxyethyl 3 carboxymethylpyrrol 2 ylmethyltransferase hydrolysing (EC 2.5.1.61, 4.3.1.8), encoded by Aeromonas_bestiarum_S25_bc25__testmultiplegenomes.RAST.CDS.4461.
- Hydroxymethylbilane <=> H2O + UroporphyrinogenIII in the cytosol_0. Hydroxymethylbilane hydro-lyase(cyclizing) (EC 4.2.1.75), encoded by Aeromonas_bestiarum_S25_bc25__testmultiplegenomes.RAST.CDS.4462.
- 4 H+ + UroporphyrinogenIII => 4 CO2 + CoproporphyrinogenIII in the cytosol_0. Uroporphyrinogen-III carboxy-lyase (EC 4.1.1.37), encoded by Aeromonas_bestiarum_S25_bc25__testmultiplegenomes.RAST.CDS.939.
- 2 S-Adenosyl-L-methionine + CoproporphyrinogenIII => 2 CO2 + 2 L-Methionine + ProtoporphyrinogenIX + 2 5'-Deoxyadenosine in the cytosol_0. coproporphyrinogen III S adenosyl L methionine oxidoreductasedecarboxylating (EC 1.3.98.3, 1.3.99.22), encoded by Aeromonas_bestiarum_S25_bc25__testmultiplegenomes.RAST.CDS.4665.
- O2 + 2 H+ + CoproporphyrinogenIII => 2 H2O + 2 CO2 + ProtoporphyrinogenIX in the cytosol_0. Coproporphyrinogen:oxygen oxidoreductase(decarboxylating) (EC 1.3.3.3), encoded by Aeromonas_bestiarum_S25_bc25__testmultiplegenomes.RAST.CDS.4674.
- NAD + Precorrin 2 <=> NADH + 2 H+ + Sirohydrochlorin in the cytosol_0. S-Adenosyl-L-methionine:uroporphyrin-III C-methyltransferase (EC 1.3.1.76), encoded by Aeromonas_bestiarum_S25_bc25__testmultiplegenomes.RAST.CDS.4095 or Aeromonas_bestiarum_S25_bc25__testmultiplegenomes.RAST.CDS.328.
- 2 H+ + Siroheme <=> Sirohydrochlorin + Fe2+ in the cytosol_0. S-Adenosyl-L-methionine:uroporphyrin-III C-methyltransferase (EC 4.99.1.4), encoded by Aeromonas_bestiarum_S25_bc25__testmultiplegenomes.RAST.CDS.4095 or Aeromonas_bestiarum_S25_bc25__testmultiplegenomes.RAST.CDS.328.
- Protoporphyrin + Fe2+ <=> Heme + 2 H+ in the cytosol_0. protoheme ferro lyase protoporphyrin forming (EC 4.99.1.1), encoded by Aeromonas_bestiarum_S25_bc25__testmultiplegenomes.RAST.CDS.2671.
- H2O + Heme + Farnesyldiphosphate => PPi + H+ + hemeO in the cytosol_0. protoheme IX farnesyltransferase (EC 2.5.1.-), encoded by Aeromonas_bestiarum_S25_bc25__testmultiplegenomes.RAST.CDS.3304 or Aeromonas_bestiarum_S25_bc25__testmultiplegenomes.RAST.CDS.3303 or Aeromonas_bestiarum_S25_bc25__testmultiplegenomes.RAST.CDS.4347.
- O2 + 4 H+ + 4 Fe2+ => 2 H2O + 4 fe3 in the cytosol_0. Fe(II):oxygen oxidoreductase (EC 1.16.3.1), encoded by Aeromonas_bestiarum_S25_bc25__testmultiplegenomes.RAST.CDS.680.
- 5-Aminolevulinate <=> L-Glutamate1-semialdehyde in the cytosol_0. (S)-4-Amino-5-oxopentanoate 4,5-aminomutase (EC 5.4.3.8), encoded by (Aeromonas_bestiarum_S25_bc25__testmultiplegenomes.RAST.CDS.1856 or Aeromonas_bestiarum_S25_bc25__testmultiplegenomes.RAST.CDS.4046) or Aeromonas_bestiarum_S25_bc25__testmultiplegenomes.RAST.CDS.1856.
- ATP + H+ + Cobinamide => Triphosphate + Adenosyl cobinamide in the cytosol_0. ATP:cobinamide Cobeta-adenosyltransferase (EC 2.5.1.17), encoded by Aeromonas_bestiarum_S25_bc25__testmultiplegenomes.RAST.CDS.290 or Aeromonas_bestiarum_S25_bc25__testmultiplegenomes.RAST.CDS.2063.
- ATP + Adenosyl cobinamide => H+ + ADP + Adenosyl cobinamide phosphate in the cytosol_0. Adenosyl cobinamide kinase (EC 2.7.1.156), encoded by unknown gene.
- GTP + Adenosyl cobinamide phosphate => PPi + Adenosylcobinamide-GDP + H+ in the cytosol_0. Adenosyl cobinamide phosphate guanyltransferase (EC 2.7.7.62), encoded by unknown gene.
- Adenosylcobinamide-GDP + alpha-Ribazole => H+ + GMP + Calomide in the cytosol_0. Adenosylcobalamin 5'-phosphate synthase (EC 2.7.8.26), encoded by unknown gene.
- ATP + Cbl => Calomide + Triphosphate in the cytosol_0. ATP:cob(I)alamin Co-beta-adenosyltransferase (EC 2.5.1.17), encoded by Aeromonas_bestiarum_S25_bc25__testmultiplegenomes.RAST.CDS.2063 or Aeromonas_bestiarum_S25_bc25__testmultiplegenomes.RAST.CDS.290.
- Dimethylbenzimidazole + Nicotinate ribonucleotide => alpha-Ribazole 5'-phosphate + H+ + Niacin in the cytosol_0. Nicotinate nucleotide dimethylbenzimidazole phospho D ribosyltransferase (EC 2.4.2.21), encoded by unknown gene.
- alpha-Ribazole 5'-phosphate + H2O => alpha-Ribazole + Phosphate in the cytosol_0. alpha-ribazole 5-phosphate phosphatase (EC 3.1.3.73), encoded by unknown gene.